Pantothenate and CoA biosynthesis - Spongiibacter nanhainus
KEGG pathway snan00770
Organism: Spongiibacter nanhainus (Prokaryotes > Bacteria > other Gammaproteobacteria > Spongiibacter)
Derived from the reference map by orthology, which does not show that the pathway is active here.
Only part of this genome's gene assignments is listed here.
Class: Metabolism > Metabolism of cofactors and vitamins

Coenzyme A biosynthesis, pantothenate => CoA (module M00120, complete in this genome):
1) Pantothenate => D-4'-Phosphopantothenate. Reaction R03018.
2) D-4'-Phosphopantothenate => (R)-4'-Phosphopantothenoyl-L-cysteine. CTP + D-4'-Phosphopantothenate + L-Cysteine <=> CMP + Diphosphate + (R)-4'-Phosphopantothenoyl-L-cysteine (R04231, EC 6.3.2.5). Catalysed by phosphopantothenoylcysteine decarboxylase / phosphopantothenate---cysteine ligase: coaBC (I6N98_17980).
3) (R)-4'-Phosphopantothenoyl-L-cysteine => Pantetheine 4'-phosphate. (R)-4'-Phosphopantothenoyl-L-cysteine <=> Pantetheine 4'-phosphate + CO2 (R03269, EC 4.1.1.36). Catalysed by phosphopantothenoylcysteine decarboxylase / phosphopantothenate---cysteine ligase: coaBC.
4) Pantetheine 4'-phosphate <=> Dephospho-CoA. ATP + Pantetheine 4'-phosphate <=> Diphosphate + Dephospho-CoA (R03035, EC 2.7.7.3). Catalysed by pantetheine-phosphate adenylyltransferase: coaD (I6N98_03530).
5) Dephospho-CoA => CoA. ATP + Dephospho-CoA <=> ADP + CoA (R00130, EC 2.7.1.24). Catalysed by dephospho-CoA kinase: coaE (I6N98_04295).

Further reactions:
- 3-Methyl-2-oxobutanoic acid => 2-Dehydropantoate. 5,10-Methylenetetrahydrofolate + 3-Methyl-2-oxobutanoic acid + H2O <=> Tetrahydrofolate + 2-Dehydropantoate (R01226, EC 2.1.2.11). Catalysed by 3-methyl-2-oxobutanoate hydroxymethyltransferase: panB (I6N98_02560).
- 3-Aminopropanal => beta-Alanine. 3-Aminopropanal + NAD+ + H2O <=> beta-Alanine + NADH + H+ (R00904, EC 1.2.1.3). Catalysed by aldehyde dehydrogenase (NAD+): I6N98_04880, I6N98_12635, I6N98_12975, I6N98_13140, I6N98_13255, I6N98_15715.
- Pantetheine 4'-phosphate <=> Dephospho-CoA. Dephospho-CoA + H2O <=> Pantetheine 4'-phosphate + AMP (R03036, EC 3.6.1.9). Catalysed by nucleoside triphosphate diphosphatase: mazG (I6N98_05055).
- Pyruvate => (S)-2-Acetolactate. (S)-2-Acetolactate + CO2 <=> 2 Pyruvate (R00226, EC 2.2.1.6). Catalysed by acetolactate synthase I/III small subunit: ilvN (I6N98_11525).
- (S)-2-Acetolactate => (R)-2,3-Dihydroxy-3-methylbutanoate. (R)-2,3-Dihydroxy-3-methylbutanoate + NADP+ <=> (S)-2-Acetolactate + NADPH + H+ (R04439, EC 1.1.1.86). Catalysed by ketol-acid reductoisomerase: ilvC (I6N98_14530).
- (R)-2,3-Dihydroxy-3-methylbutanoate => 3-Methyl-2-oxobutanoic acid. (R)-2,3-Dihydroxy-3-methylbutanoate <=> 3-Methyl-2-oxobutanoic acid + H2O (R04441, EC 4.2.1.9). Catalysed by dihydroxy-acid dehydratase: ilvD (I6N98_17515).

Modules complete in this genome:
- Valine/isoleucine biosynthesis, pyruvate => valine / 2-oxobutanoate => isoleucine (M00019)
- Pantothenate biosynthesis, valine/L-aspartate => pantothenate (M00119)
- Coenzyme A biosynthesis, pantothenate => CoA (M00120)
